# Manes.01G144500 targets

Organism: Manihot esculenta
Source: PlantRegMap
Method: promoter scan with the factor's binding motif, no further support

Genes with the motif in their promoter (405):
Manes.04G077300, Manes.04G106200, Manes.S096800, Manes.03G147800, Manes.S024200, Manes.05G005600, Manes.15G037200, Manes.12G064500, Manes.14G114700, Manes.16G030600, Manes.05G074400, Manes.16G125700, Manes.18G053100, Manes.07G074900, Manes.06G068300, Manes.09G118700, Manes.12G084100, Manes.14G009200, Manes.18G008000, Manes.01G216100, Manes.05G179100, Manes.03G168300, Manes.01G106800, Manes.12G080900, Manes.02G018200,
Manes.12G061500, Manes.04G166200, Manes.08G148000, Manes.03G006800, Manes.02G038500, Manes.03G097700, Manes.05G085100, Manes.17G015800, Manes.14G126700, Manes.03G030200, Manes.18G115300, Manes.12G140900, Manes.14G128700, Manes.14G110300, Manes.13G017200, Manes.13G056700, Manes.09G009500, Manes.01G235300, Manes.13G123400, Manes.03G114300, Manes.05G191300, Manes.14G118900, Manes.18G018300, Manes.04G098600, Manes.07G072200,
Manes.17G010500, Manes.03G138600, Manes.09G112100, Manes.05G032800, Manes.14G122300, Manes.17G123400, Manes.05G091600, Manes.03G208600, Manes.16G026000, Manes.17G048200, Manes.10G070500, Manes.02G088900, Manes.11G052600, Manes.16G090700, Manes.18G083900, Manes.02G200300, Manes.10G022200, Manes.04G077500, Manes.04G043900, Manes.11G027600, Manes.06G074500, Manes.11G141700, Manes.15G143400, Manes.09G002200, Manes.01G264700,
Manes.05G011300, Manes.01G186500, Manes.05G025400, Manes.01G252600, Manes.01G109000, Manes.12G083400, Manes.05G168900, Manes.18G083600, Manes.17G025700, Manes.02G143900, Manes.14G169100, Manes.14G045500, Manes.04G140000, Manes.11G100400, Manes.10G055800, Manes.13G105800, Manes.09G150400, Manes.09G063400, Manes.02G162700, Manes.08G048300, Manes.16G008600, Manes.02G145000, Manes.12G045000, Manes.03G057300, Manes.08G092900,
Manes.08G124900, Manes.17G109000, Manes.01G019400, Manes.08G068300, Manes.12G126300, Manes.06G144400, Manes.05G131100, Manes.06G044200, Manes.09G149900, Manes.03G114400, Manes.18G124800, Manes.07G041400, Manes.12G020200, Manes.10G152300, Manes.18G143500, Manes.16G019800, Manes.16G022300, Manes.16G090800, Manes.13G077300, Manes.17G099100, Manes.07G079800, Manes.05G084200, Manes.16G019500, Manes.11G110400, Manes.08G049400,
Manes.03G181700, Manes.10G043400, Manes.14G151200, Manes.14G035300, Manes.11G108800, Manes.09G130200, Manes.02G004400, Manes.10G151100, Manes.17G106000, Manes.01G060400, Manes.15G116100, Manes.17G051700, Manes.16G009600, Manes.15G101400, Manes.15G155400, Manes.09G145600, Manes.12G041500, Manes.10G151000, Manes.02G104600, Manes.06G078700, Manes.03G133400, Manes.06G065700, Manes.17G095600, Manes.04G044200, Manes.06G062700,
Manes.12G022000, Manes.03G049400, Manes.05G144900, Manes.07G134800, Manes.15G137800, Manes.15G151200, Manes.17G097200, Manes.16G136700, Manes.07G074000, Manes.08G074800, Manes.02G038600, Manes.01G043000, Manes.15G111200, Manes.12G067400, Manes.14G077100, Manes.16G119000, Manes.02G087100, Manes.04G065200, Manes.12G091200, Manes.01G234400, Manes.03G024900, Manes.01G182300, Manes.17G026900, Manes.13G042200, Manes.16G138000,
Manes.02G059100, Manes.13G097800, Manes.10G095300, Manes.08G049800, Manes.07G074800, Manes.01G025000, Manes.08G011100, Manes.03G192800, Manes.09G026600, Manes.S045800, Manes.15G071600, Manes.18G051400, Manes.07G041100, Manes.16G081000, Manes.08G008600, Manes.14G012600, Manes.15G083800, Manes.14G098400, Manes.10G136100, Manes.15G037400, Manes.07G023000, Manes.10G140000, Manes.01G145900, Manes.14G017700, Manes.S015800,
Manes.S079700, Manes.16G076000, Manes.S110500, Manes.10G127900, Manes.16G008700, Manes.12G124800, Manes.09G119300, Manes.12G107200, Manes.09G036700, Manes.09G129200, Manes.14G048100, Manes.13G138700, Manes.07G036800, Manes.02G063700, Manes.06G082500, Manes.07G013100, Manes.16G096400, Manes.08G084800, Manes.14G115200, Manes.11G097800, Manes.17G052300, Manes.01G085200, Manes.10G084000, Manes.09G169100, Manes.03G084000,
Manes.06G124600, Manes.15G121200, Manes.12G087300, Manes.02G051600, Manes.17G069900, Manes.09G086000, Manes.18G002000, Manes.02G018300, Manes.10G132300, Manes.01G171000, Manes.15G025400, Manes.05G182200, Manes.04G045600, Manes.15G044100, Manes.18G093200, Manes.11G099100, Manes.05G036600, Manes.04G152500, Manes.14G009300, Manes.09G108900, Manes.01G242400, Manes.06G126000, Manes.07G076300, Manes.04G031100, Manes.15G069200,
Manes.08G036100, Manes.11G140900, Manes.10G148200, Manes.10G125600, Manes.01G004200, Manes.06G041000, Manes.05G009400, Manes.16G107800, Manes.08G052400, Manes.04G015300, Manes.08G155600, Manes.13G027200, Manes.14G107500, Manes.02G158700, Manes.12G132600, Manes.17G021900, Manes.04G133600, Manes.10G119800, Manes.09G009700, Manes.18G072700, Manes.06G116200, Manes.07G031900, Manes.S057700, Manes.09G020800, Manes.12G023800,
Manes.18G048100, Manes.16G012700, Manes.05G043700, Manes.04G163000, Manes.10G095500, Manes.04G106300, Manes.05G052200, Manes.05G200700, Manes.15G192700, Manes.09G178700, Manes.11G050700, Manes.15G125500, Manes.06G049000, Manes.02G172400, Manes.10G109600, Manes.05G169300, Manes.14G082600, Manes.12G126200, Manes.17G039000, Manes.05G034100, Manes.05G119300, Manes.07G053700, Manes.10G145800, Manes.S069700, Manes.10G015200,
Manes.15G126000, Manes.11G019800, Manes.16G074500, Manes.18G117800, Manes.05G018900, Manes.15G148300, Manes.08G085100, Manes.10G148600, Manes.11G148100, Manes.18G075500, Manes.12G103600, Manes.15G072900, Manes.17G070400, Manes.18G006900, Manes.05G055000, Manes.15G124400, Manes.17G101700, Manes.08G166700, Manes.06G012700, Manes.04G128500, Manes.18G098100, Manes.10G145900, Manes.08G021500, Manes.16G126400, Manes.04G022200,
Manes.14G012300, Manes.01G141400, Manes.17G075500, Manes.03G160600, Manes.18G115500, Manes.04G011100, Manes.17G054400, Manes.16G034900, Manes.17G116900, Manes.15G166500, Manes.06G020200, Manes.18G048200, Manes.16G081400, Manes.14G085500, Manes.04G067000, Manes.05G130700, Manes.05G121800, Manes.09G092200, Manes.02G036100, Manes.12G068000, Manes.18G048400, Manes.09G057500, Manes.16G136800, Manes.11G156800, Manes.07G010600,
Manes.05G092600, Manes.13G125100, Manes.04G064300, Manes.01G048000, Manes.14G161800, Manes.05G205500, Manes.12G014400, Manes.01G266400, Manes.01G233000, Manes.04G118900, Manes.15G114800, Manes.15G176300, Manes.02G024300, Manes.15G086900, Manes.14G015800, Manes.09G111900, Manes.06G103400, Manes.06G119800, Manes.07G042300, Manes.10G135000, Manes.14G065800, Manes.09G129100, Manes.12G157400, Manes.16G085900, Manes.09G031900,
Manes.18G000800, Manes.02G217700, Manes.07G047800, Manes.01G220600, Manes.18G146500, Manes.04G043800, Manes.15G092400, Manes.02G190100, Manes.02G136800, Manes.18G104400, Manes.02G157100, Manes.08G081400, Manes.16G130800, Manes.01G112200, Manes.07G120200, Manes.07G126400, Manes.15G049600, Manes.13G053200, Manes.12G133800, Manes.09G118200, Manes.08G092700, Manes.06G146700, Manes.13G009100, Manes.09G042100, Manes.08G086000,
Manes.05G157200, Manes.18G079700, Manes.01G157800, Manes.01G083700, Manes.18G102400
